# Protein homeostasis > ubiquitin-proteasome system > ubiquitin-fold protein deconjugation > ubiquitin deconjugation > UBP deubiquitinase activities > deubiquitinase (UBP1-2)

Organism: Schrenkiella parvula
Source: MapMan bin assignment (PLAZA 5.0)

Genes assigned to this bin (2):
- Sp4g15130
- Sp1g03710

Identifier: 19.2.3.1.1.1
Parent bin: Protein homeostasis > ubiquitin-proteasome system > ubiquitin-fold protein deconjugation > ubiquitin deconjugation > UBP deubiquitinase activities
